Pathway: Taurine and hypotaurine metabolism - Mesocricetus auratus (golden hamster)
KEGG pathway maua00430
Organism: Mesocricetus auratus (golden hamster) (Eukaryotes > Animals > Mammals > Rodents)
Projected from a reference pathway through KEGG orthologs, so not all of it need apply to this organism.
Class: Metabolism > Metabolism of other amino acids

Reactions:
- L-Cysteine => 3-Sulfino-L-alanine. L-Cysteine + Oxygen <=> 3-Sulfino-L-alanine (R00893, EC 1.13.11.20). Catalysed by cysteine dioxygenase: Cdo1 (101832528).
- L-Cysteate => Taurine. L-Cysteate <=> Taurine + CO2 (R01682, EC 4.1.1.15, 4.1.1.29). Catalysed by glutamate decarboxylase: Gad1 (101841851), Gad2 (101835971); sulfinoalanine decarboxylase / aspartate 1-decarboxylase: Csad (101839535), Gadl1 (101841465).
- Taurine => 5-L-Glutamyl-taurine. (5-L-Glutamyl)-peptide + Taurine <=> Peptide + 5-L-Glutamyl-taurine (R01687, EC 2.3.2.2). Catalysed by gamma-glutamyltranspeptidase / glutathione hydrolase: Ggt7 (101830382), Ggt6 (101835484); gamma-glutamyltranspeptidase / glutathione hydrolase / leukotriene-C4 hydrolase: Ggt1 (101822566), Ggt5 (101844907).
- Taurine => Taurocholate. Choloyl-CoA + Taurine <=> CoA + Taurocholate (R03720, EC 2.3.1.65). Catalysed by bile acid-CoA:amino acid N-acyltransferase: 101835789, 101836051.
- 3-Sulfino-L-alanine => Hypotaurine. 3-Sulfino-L-alanine <=> Hypotaurine + CO2 (R02466, EC 4.1.1.15, 4.1.1.29). Catalysed by glutamate decarboxylase: Gad1, Gad2; sulfinoalanine decarboxylase / aspartate 1-decarboxylase: Csad, Gadl1.
- Hypotaurine => Taurine. Hypotaurine + NADPH + H+ + Oxygen <=> Taurine + NADP+ + H2O (R12959, EC 1.8.1.-). Catalysed by dimethylaniline monooxygenase (N-oxide forming) / hypotaurine monooxygenase: Fmo4 (101824162), Fmo2 (101824685), 101824953, 101836443, 101833243, 101836707, Fmo1 (101824426), Fmo5 (101835746).
- Cysteamine => Hypotaurine. Cysteamine + Oxygen <=> Hypotaurine (R02467, EC 1.13.11.19). Catalysed by cysteamine dioxygenase: Ado (101834006).

Compounds on the reference map, across all species:
Pyruvate; Acetyl-CoA; L-Glutamate; 2-Oxoglutarate; Acetate; L-Alanine; Acetaldehyde; Sulfite; L-Cysteine; Acetyl phosphate; Taurine; L-Cysteate; Hypotaurine; Sulfoacetaldehyde; 3-Sulfino-L-alanine; Cysteamine; Taurocyamine; N-Phosphotaurocyamine; Taurocholate; 2-Hydroxyethanesulfonate; 5-L-Glutamyl-taurine; Aminoacetaldehyde; Sulfoacetate; Sulfoacetyl-CoA

Related pathways:
- Cysteine and methionine metabolism; Glutathione metabolism; Pyruvate metabolism; Sulfur metabolism
